Archaella in Candidatus Heimdallarchaeota archaeon bin272

Genome GCA_020348965.1 (Asgardarchaeota); 3 of 14 orthologous groups present.

- ArlJ, Archaellum membrane component ArlJ/FlaJ (COG1955): JSV04_13290 (UCE13150.1, 338 aa), JSV04_13295 (UCE13151.1, 301 aa)
- AbfR1, Transcriptional regulator of archaellar biosynthesis/biofilm formation AfbR (COG3355): JSV04_00555 (UCE13679.1, 147 aa), JSV04_08560 (UCE12245.1, 99 aa)
- ArnR, Transcriptional regulator of archaellar expression ArnR (COG4742): JSV04_06460 (UCE14819.1, 243 aa), JSV04_13915 (UCE13268.1, 113 aa)
Not found in this genome: ArlA (COG1681), ArlH (COG2874), ArlD (COG3351), ArlC (COG3352), ArlF (COG3353), ArlG (COG3354), ArlK (COG6082), ArlX (COG6090), CheF (COG2469), EarA (COG3373), TbsP (COG6084)
